Nitrotoluene degradation - Thermocrinis albus
KEGG pathway tal00633
Organism: Thermocrinis albus (Prokaryotes > Bacteria > Aquificota > Thermocrinis)
The steps and any description are KEGG's general ones. This genome's genes are matched to them by orthology.
Class: Metabolism > Xenobiotics biodegradation and metabolism

[Reactions]
  2,4-Diamino-6-nitrotoluene <=> 2,4-Diamino-6-hydroxylaminotoluene (R08034, EC 1.12.99.6, 1.2.7.1). Catalysed by pyruvate ferredoxin oxidoreductase alpha subunit: Thal_0663, Thal_0793; pyruvate ferredoxin oxidoreductase beta subunit: Thal_0662, Thal_0792; pyruvate ferredoxin oxidoreductase delta subunit: Thal_0660; pyruvate ferredoxin oxidoreductase gamma subunit: Thal_0661, Thal_0791; hydrogenase large subunit: Thal_1108, Thal_1416; hydrogenase small subunit: Thal_1109, Thal_1419; uptake hydrogenase small subunit: Thal_1409, Thal_1413; uptake hydrogenase large subunit: Thal_1408.
